A KEGG organism pathway
Organism: Pseudoxanthomonas suwonensis 11-1 (Prokaryotes > Bacteria > other Gammaproteobacteria > Pseudoxanthomonas)
Genes are placed on KEGG's reference pathway by orthology. The organism may not use every step.

[Reaction sequence 1]
(1) beta-D-Glucose 6-phosphate => D-Glucono-1,5-lactone 6-phosphate. beta-D-Glucose 6-phosphate + NADP+ <=> D-Glucono-1,5-lactone 6-phosphate + NADPH + H+ (R02736, EC 1.1.1.363, 1.1.1.49). Catalysed by glucose-6-phosphate 1-dehydrogenase: Psesu_1292. Alternatively: beta-D-Glucose 6-phosphate + NAD+ <=> D-Glucono-1,5-lactone 6-phosphate + NADH + H+ (R10907, EC 1.1.1.363). Catalysed by glucose-6-phosphate 1-dehydrogenase: Psesu_1292.
(2) D-Glucono-1,5-lactone 6-phosphate => 6-Phospho-D-gluconate. D-Glucono-1,5-lactone 6-phosphate + H2O <=> 6-Phospho-D-gluconate (R02035, EC 3.1.1.31). Catalysed by 6-phosphogluconolactonase: Psesu_1290.
(3) 6-Phospho-D-gluconate => D-Ribulose 5-phosphate. 6-Phospho-D-gluconate + NADP+ <=> D-Ribulose 5-phosphate + CO2 + NADPH + H+ (R01528, EC 1.1.1.44). Catalysed by 6-phosphogluconate dehydrogenase: Psesu_2564. Alternatively: 6-Phospho-D-gluconate + NAD+ <=> D-Ribulose 5-phosphate + CO2 + NADH + H+ (R10221, EC 1.1.1.343). Catalysed by 6-phosphogluconate dehydrogenase: Psesu_2564.
(4) D-Ribulose 5-phosphate <=> D-Xylulose 5-phosphate (R01529, EC 5.1.3.1). Catalysed by ribulose-phosphate 3-epimerase: Psesu_2503.
(5) From the product of step 3: D-Ribulose 5-phosphate <=> D-Ribose 5-phosphate. D-Ribose 5-phosphate <=> D-Ribulose 5-phosphate (R01056, EC 5.3.1.6). Catalysed by ribose 5-phosphate isomerase A: Psesu_2645.
(6) D-Ribose 5-phosphate + D-Xylulose 5-phosphate <=> Sedoheptulose 7-phosphate + D-Glyceraldehyde 3-phosphate. Sedoheptulose 7-phosphate + D-Glyceraldehyde 3-phosphate <=> D-Ribose 5-phosphate + D-Xylulose 5-phosphate (R01641, EC 2.2.1.1). Catalysed by transketolase: Psesu_0711.
(7) Sedoheptulose 7-phosphate + D-Glyceraldehyde 3-phosphate <=> D-Erythrose 4-phosphate + D-Fructose 6-phosphate (R08575, EC 2.2.1.2). Catalysed by transaldolase: Psesu_2404.
(8) D-Erythrose 4-phosphate + D-Xylulose 5-phosphate <=> D-Fructose 6-phosphate + D-Glyceraldehyde 3-phosphate. D-Fructose 6-phosphate + D-Glyceraldehyde 3-phosphate <=> D-Erythrose 4-phosphate + D-Xylulose 5-phosphate (R01067, EC 2.2.1.1). Catalysed by transketolase: Psesu_0711.
(9) D-Fructose 6-phosphate <=> alpha-D-Glucose 6-phosphate. alpha-D-Glucose 6-phosphate <=> D-Fructose 6-phosphate (R13199, EC 5.3.1.9). Catalysed by glucose-6-phosphate isomerase: Psesu_1054.
(10) alpha-D-Glucose 6-phosphate <=> beta-D-Glucose 6-phosphate (R02739, EC 5.3.1.9). Catalysed by glucose-6-phosphate isomerase: Psesu_1054.

[Reaction sequence 2]
(1) beta-D-Glucose 6-phosphate => D-Glucono-1,5-lactone 6-phosphate. Reaction R02736 (Psesu_1292), as in step 1 of reaction sequence 1.
(2) D-Glucono-1,5-lactone 6-phosphate => 6-Phospho-D-gluconate. Reaction R02035 (Psesu_1290), as in step 2 of reaction sequence 1.
(3) 6-Phospho-D-gluconate => 2-Dehydro-3-deoxy-6-phospho-D-gluconate. 6-Phospho-D-gluconate <=> 2-Dehydro-3-deoxy-6-phospho-D-gluconate + H2O (R02036, EC 4.2.1.12). Catalysed by phosphogluconate dehydratase: Psesu_1289.
(4) 2-Dehydro-3-deoxy-6-phospho-D-gluconate <=> D-Glyceraldehyde 3-phosphate + Pyruvate (R05605, EC 4.1.2.14). Catalysed by 2-dehydro-3-deoxyphosphogluconate aldolase / (4S)-4-hydroxy-2-oxoglutarate aldolase: Psesu_1288.

[Further reactions]
- D-Fructose 6-phosphate => D-Fructose 1,6-bisphosphate. ATP + D-Fructose 6-phosphate <=> ADP + D-Fructose 1,6-bisphosphate (R00756, EC 2.7.1.11). Catalysed by ATP-dependent phosphofructokinase / diphosphate-dependent phosphofructokinase: Psesu_2636.
- D-Fructose 1,6-bisphosphate <=> D-Glyceraldehyde 3-phosphate. D-Fructose 1,6-bisphosphate <=> Glycerone phosphate + D-Glyceraldehyde 3-phosphate (R01068, EC 4.1.2.13). Catalysed by fructose-bisphosphate aldolase, class I: Psesu_0062, Psesu_2402.
- D-Ribose 5-phosphate <=> 5-Phospho-alpha-D-ribose 1-diphosphate. ATP + D-Ribose 5-phosphate <=> AMP + 5-Phospho-alpha-D-ribose 1-diphosphate (R01049, EC 2.7.6.1). Catalysed by ribose-phosphate pyrophosphokinase: Psesu_2353.
- 2-Dehydro-3-deoxy-D-gluconate => 2-Dehydro-3-deoxy-6-phospho-D-gluconate. ATP + 2-Dehydro-3-deoxy-D-gluconate <=> ADP + 2-Dehydro-3-deoxy-6-phospho-D-gluconate (R01541, EC 2.7.1.45). Catalysed by 2-dehydro-3-deoxygluconokinase: Psesu_0033.
- D-Fructose 6-phosphate <=> D-Fructose 1,6-bisphosphate. Diphosphate + D-Fructose 6-phosphate <=> Orthophosphate + D-Fructose 1,6-bisphosphate (R00764, EC 2.7.1.90). Catalysed by ATP-dependent phosphofructokinase / diphosphate-dependent phosphofructokinase: Psesu_2636.
- alpha-D-Glucose 6-phosphate <=> beta-D-Fructose 6-phosphate (R02740, EC 5.3.1.9). Catalysed by glucose-6-phosphate isomerase: Psesu_1054.
- D-Gluconic acid => 6-Phospho-D-gluconate. ATP + D-Gluconic acid <=> ADP + 6-Phospho-D-gluconate (R01737, EC 2.7.1.12). Catalysed by gluconokinase: Psesu_2859.
- D-Gluconic acid <=> 2-Keto-D-gluconic acid. D-Gluconic acid + NADP+ <=> 2-Keto-D-gluconic acid + NADPH + H+ (R01739, EC 1.1.1.215). Catalysed by glyoxylate/hydroxypyruvate/2-ketogluconate reductase: Psesu_1948.
- D-Glucono-1,5-lactone => D-Gluconic acid. D-Glucono-1,5-lactone + H2O <=> D-Gluconic acid (R01519, EC 3.1.1.17). Catalysed by gluconolactonase: Psesu_2945.
- D-Ribose <=> D-Ribose 5-phosphate. ATP + D-Ribose <=> ADP + D-Ribose 5-phosphate (R01051, EC 2.7.1.15). Catalysed by ribokinase: Psesu_0507.
- alpha-D-Ribose 1-phosphate <=> D-Ribose 5-phosphate (R01057, EC 5.4.2.2). Catalysed by phosphomannomutase / phosphoglucomutase: Psesu_0157, Psesu_2445.
- Deoxyribose <=> 2-Deoxy-D-ribose 5-phosphate. 2-Deoxy-D-ribose 5-phosphate + ADP <=> Deoxyribose + ATP (R02750, EC 2.7.1.15). Catalysed by ribokinase: Psesu_0507.

The pathway described above: Pentose phosphate pathway - Pseudoxanthomonas suwonensis 11-1
KEGG pathway psu00030
Class: Metabolism > Carbohydrate metabolism

[Modules complete in this genome]
- Glucuronate degradation, glucuronate => pyruvate + glyceraldehyde-3P (M00061)
- Pentose phosphate pathway (Pentose phosphate cycle) (M00004)
- PRPP biosynthesis, ribose-5P => PRPP (M00005)
- Pentose phosphate pathway, oxidative phase, glucose-6P => ribulose-5P (M00006)
- Pentose phosphate pathway, non-oxidative phase, fructose-6P => ribose-5P (M00007)
- Entner-Doudoroff pathway, glucose-6P => glyceraldehyde-3P + pyruvate (M00008)
